Glycosylphosphatidylinositol-anchor biosynthesis in Rhizophagus clarus

Class: Glycolipid biosynthesis. Proteins placed by automatic annotation (unreviewed entries).

Other members. Genes: RclHR1_00100014 (A0A2Z6Q0C8), RclHR1_00120036 (A0A2Z6QAM4), RclHR1_12180001 (A0A2Z6QB45), RclHR1_12390004 (A0A2Z6QBS8), RclHR1_10810001 (A0A2Z6QVG7), RclHR1_02360021 (A0A2Z6QVY5), RclHR1_11400002 (A0A2Z6QVZ8), RclHR1_03410013 (A0A2Z6RAM8), RclHR1_03850011 (A0A2Z6RH62), RclHR1_00330021 (A0A2Z6RKM1), RclHR1_02550008 (A0A2Z6RTV7), RclHR1_05570011 (A0A2Z6S500), RclHR1_00540007 (A0A2Z6SES3), RclHR1_08300008 (A0A2Z6SFK9), RclHR1_08750009 (A0A2Z6SG16)
